Organism: Hordeum vulgare
Source: MapMan bin assignment (PLAZA 5.0)

Genes assigned to this bin (3):
- Horvu_MOREX_4H01G429300
- Horvu_MOREX_5H01G004600
- Horvu_MOREX_5H01G637400

MapMan bin: Cell cycle organisation > cytokinesis > cell-plate formation > SNARE cell-plate vesicle fusion complex > R-SNARE component VAMP721/VAMP722
Identifier: 13.4.2.3.4
Parent bin: Cell cycle organisation > cytokinesis > cell-plate formation > SNARE cell-plate vesicle fusion complex
